A KEGG organism pathway
Organism: Microbacterium hominis (Prokaryotes > Bacteria > Actinomycetota > Microbacterium)
Derived from the reference map by orthology, which does not show that the pathway is active here.
Only part of this genome's gene assignments is listed here.

[Reactions]
D-4'-Phosphopantothenate => (R)-4'-Phosphopantothenoyl-L-cysteine. CTP + D-4'-Phosphopantothenate + L-Cysteine <=> CMP + Diphosphate + (R)-4'-Phosphopantothenoyl-L-cysteine (R04231, EC 6.3.2.5). Catalysed by phosphopantothenoylcysteine decarboxylase / phosphopantothenate---cysteine ligase: coaBC (CXR34_03485).
(R)-4'-Phosphopantothenoyl-L-cysteine => Pantetheine 4'-phosphate. (R)-4'-Phosphopantothenoyl-L-cysteine <=> Pantetheine 4'-phosphate + CO2 (R03269, EC 4.1.1.36). Catalysed by phosphopantothenoylcysteine decarboxylase / phosphopantothenate---cysteine ligase: coaBC.
L-Valine <=> 3-Methyl-2-oxobutanoic acid. L-Valine + 2-Oxoglutarate <=> 3-Methyl-2-oxobutanoic acid + L-Glutamate (R01214, EC 2.6.1.42). Catalysed by branched-chain amino acid aminotransferase: CXR34_09250.
Pyruvate => (S)-2-Acetolactate. (S)-2-Acetolactate + CO2 <=> 2 Pyruvate (R00226, EC 2.2.1.6). Catalysed by acetolactate synthase I/II/III large subunit: CXR34_05940.

The pathway described above: Pantothenate and CoA biosynthesis - Microbacterium hominis
KEGG pathway mhos00770
Class: Metabolism > Metabolism of cofactors and vitamins

[Modules complete in this genome]
Valine/isoleucine biosynthesis, pyruvate => valine / 2-oxobutanoate => isoleucine (M00019)
Coenzyme A biosynthesis, pantothenate => CoA (M00120)
